# Biotin metabolism - Wansuia hejianensis
KEGG pathway whj00780
Organism: Wansuia hejianensis (Prokaryotes > Bacteria > Clostridia > Wansuia)
Projected from a reference pathway through KEGG orthologs, so not all of it need apply to this organism.
Class: Metabolism > Metabolism of cofactors and vitamins

Pimeloyl-ACP biosynthesis, BioC-BioH pathway, malonyl-ACP => pimeloyl-ACP (module M00572, partly present):
Step 1: Malonyl-[acyl-carrier protein] => Malonyl-[acp] methyl ester. Reaction R09543. No gene is listed for this step.
Step 2: Malonyl-[acp] methyl ester => 3-Ketoglutaryl-[acp] methyl ester. Malonyl-[acp] methyl ester + Malonyl-[acyl-carrier protein] <=> 3-Ketoglutaryl-[acp] methyl ester + CO2 + Acyl-carrier protein (R10115, EC 2.3.1.179). Catalysed by 3-oxoacyl-[acyl-carrier-protein] synthase II: fabF (H9Q79_06290).
Step 3: 3-Ketoglutaryl-[acp] methyl ester => 3-Hydroxyglutaryl-[acp] methyl ester. 3-Ketoglutaryl-[acp] methyl ester + NADPH + H+ <=> 3-Hydroxyglutaryl-[acp] methyl ester + NADP+ (R10116, EC 1.1.1.100). Catalysed by 3-oxoacyl-[acyl-carrier protein] reductase: fabG (H9Q79_06295), H9Q79_08695.
Step 4: 3-Hydroxyglutaryl-[acp] methyl ester => Enoylglutaryl-[acp] methyl ester. 3-Hydroxyglutaryl-[acp] methyl ester <=> Enoylglutaryl-[acp] methyl ester + H2O (R10117, EC 4.2.1.59). Catalysed by 3-hydroxyacyl-[acyl-carrier-protein] dehydratase: fabZ (H9Q79_06280).
Step 5: Enoylglutaryl-[acp] methyl ester => Glutaryl-[acp] methyl ester. Reaction R10118. No gene is listed for this step.
Step 6: Glutaryl-[acp] methyl ester => 3-Ketopimeloyl-[acp] methyl ester. Glutaryl-[acp] methyl ester + Malonyl-[acyl-carrier protein] <=> 3-Ketopimeloyl-[acp] methyl ester + CO2 + Acyl-carrier protein (R10119, EC 2.3.1.179). Catalysed by 3-oxoacyl-[acyl-carrier-protein] synthase II: fabF.
Step 7: 3-Ketopimeloyl-[acp] methyl ester => 3-Hydroxypimeloyl-[acp] methyl ester. 3-Ketopimeloyl-[acp] methyl ester + NADPH + H+ <=> 3-Hydroxypimeloyl-[acp] methyl ester + NADP+ (R10120, EC 1.1.1.100). Catalysed by 3-oxoacyl-[acyl-carrier protein] reductase: fabG, H9Q79_08695.
Step 8: 3-Hydroxypimeloyl-[acp] methyl ester => Enoylpimeloyl-[acp] methyl ester. 3-Hydroxypimeloyl-[acp] methyl ester <=> Enoylpimeloyl-[acp] methyl ester + H2O (R10121, EC 4.2.1.59). Catalysed by 3-hydroxyacyl-[acyl-carrier-protein] dehydratase: fabZ.
Step 9: Enoylpimeloyl-[acp] methyl ester => Pimeloyl-[acyl-carrier protein] methyl ester. Reaction R10122. No gene is listed for this step.
Step 10: Pimeloyl-[acyl-carrier protein] methyl ester => Pimeloyl-[acyl-carrier protein]. Reaction R09725. No gene is listed for this step.

Further reactions:
Dethiobiotin => Biotin. Dethiobiotin + Sulfur donor + 2 S-Adenosyl-L-methionine + 2 e- + 2 H+ <=> Biotin + 2 L-Methionine + 2 5'-Deoxyadenosine (R01078, EC 2.8.1.6). Catalysed by biotin synthase: hydE (H9Q79_12695), bioB (H9Q79_15265).
Biotin => Biotinyl-5'-AMP. ATP + Biotin <=> Diphosphate + Biotinyl-5'-AMP (R01074, EC 6.3.4.15). Catalysed by BirA family transcriptional regulator, biotin operon repressor / biotin---[acetyl-CoA-carboxylase] ligase: H9Q79_02735, H9Q79_12245.
Biotinyl-5'-AMP => Holo-[carboxylase]. Biotinyl-5'-AMP + Apo-[carboxylase] <=> AMP + Holo-[carboxylase] (R05145, EC 6.3.4.15). Catalysed by BirA family transcriptional regulator, biotin operon repressor / biotin---[acetyl-CoA-carboxylase] ligase: H9Q79_02735, H9Q79_12245.
